SLC29A2
Organism: Homo sapiens

Predicted complexes listed under this subunit:
- SLC29A2, RXFP1 [hu.MAP3]
- ABCC5, SLC29A2, RXFP1 [hu.MAP3]
- SLC29A2, CNPY4, RXFP1 [hu.MAP3]
- TNFRSF10C, SLC29A2, TMEM47, TMEM175 [hu.MAP3]